# Citrate cycle (TCA cycle) - Pukyongia salina
KEGG pathway aue00020
Organism: Pukyongia salina (Prokaryotes > Bacteria > Bacteroidota > Pukyongia)
Projected from a reference pathway through KEGG orthologs, so not all of it need apply to this organism.
Only part of this genome's gene assignments is listed here.
Class: Metabolism > Carbohydrate metabolism

[Citrate cycle, second carbon oxidation, 2-oxoglutarate => oxaloacetate (module M00011, complete in this genome)]
(1) 2-Oxoglutarate + Enzyme N6-(lipoyl)lysine => [Dihydrolipoyllysine-residue succinyltransferase] S-succinyldihydrolipoyllysine. 2-Oxoglutarate + Thiamin diphosphate <=> 3-Carboxy-1-hydroxypropyl-ThPP + CO2 (R00621, EC 1.2.4.2). Catalysed by 2-oxoglutarate dehydrogenase E1 component: C5O00_03900. Then: 3-Carboxy-1-hydroxypropyl-ThPP + Enzyme N6-(lipoyl)lysine <=> [Dihydrolipoyllysine-residue succinyltransferase] S-succinyldihydrolipoyllysine + Thiamin diphosphate (R03316, EC 1.2.4.2). Catalysed by 2-oxoglutarate dehydrogenase E1 component: C5O00_03900. Alternatively: 2-Oxoglutarate + Enzyme N6-(lipoyl)lysine <=> [Dihydrolipoyllysine-residue succinyltransferase] S-succinyldihydrolipoyllysine + CO2 (R01700, EC 1.2.4.2). Catalysed by 2-oxoglutarate dehydrogenase E1 component: C5O00_03900.
(2) [Dihydrolipoyllysine-residue succinyltransferase] S-succinyldihydrolipoyllysine <=> Succinyl-CoA + Enzyme N6-(dihydrolipoyl)lysine. Succinyl-CoA + Enzyme N6-(dihydrolipoyl)lysine <=> CoA + [Dihydrolipoyllysine-residue succinyltransferase] S-succinyldihydrolipoyllysine (R02570, EC 2.3.1.61). Catalysed by 2-oxoglutarate dehydrogenase E2 component (dihydrolipoamide succinyltransferase): C5O00_02985, C5O00_03895.
(3) Enzyme N6-(dihydrolipoyl)lysine <=> Enzyme N6-(lipoyl)lysine. Enzyme N6-(dihydrolipoyl)lysine + NAD+ <=> Enzyme N6-(lipoyl)lysine + NADH + H+ (R07618, EC 1.8.1.4). Catalysed by dihydrolipoyl dehydrogenase: lpdA (C5O00_11160), lpdA (C5O00_12050).
(4) Succinyl-CoA <=> Succinate. Reaction R00405 or R00432 or R00727 or R10343.
(5) Succinate <=> Fumarate. Quinone + Succinate <=> Hydroquinone + Fumarate (R02164, EC 1.3.5.1). Catalysed by succinate dehydrogenase flavoprotein subunit: C5O00_06225.
(6) Fumarate <=> (S)-Malate. (S)-Malate <=> Fumarate + H2O (R01082, EC 4.2.1.2). Catalysed by fumarate hydratase, class II: fumC (C5O00_13585).
(7) (S)-Malate <=> Oxaloacetate. (S)-Malate + NAD+ <=> Oxaloacetate + NADH + H+ (R00342, EC 1.1.1.37). Catalysed by malate dehydrogenase: mdh (C5O00_01960).

[Pyruvate oxidation, pyruvate => acetyl-CoA (module M00307, complete in this genome)]
(1) Pyruvate + Thiamin diphosphate => 2-(alpha-Hydroxyethyl)thiamine diphosphate. Pyruvate + Thiamin diphosphate <=> 2-(alpha-Hydroxyethyl)thiamine diphosphate + CO2 (R00014, EC 1.2.4.1). Catalysed by pyruvate dehydrogenase E1 component subunit alpha: pdhA (C5O00_02615); pyruvate dehydrogenase E1 component subunit beta: C5O00_03120.
(2) 2-(alpha-Hydroxyethyl)thiamine diphosphate + Enzyme N6-(lipoyl)lysine <=> [Dihydrolipoyllysine-residue acetyltransferase] S-acetyldihydrolipoyllysine + Thiamin diphosphate (R03270, EC 1.2.4.1). Catalysed by pyruvate dehydrogenase E1 component subunit alpha: pdhA; pyruvate dehydrogenase E1 component subunit beta: C5O00_03120.
(3) [Dihydrolipoyllysine-residue acetyltransferase] S-acetyldihydrolipoyllysine <=> Acetyl-CoA + Enzyme N6-(dihydrolipoyl)lysine. Acetyl-CoA + Enzyme N6-(dihydrolipoyl)lysine <=> CoA + [Dihydrolipoyllysine-residue acetyltransferase] S-acetyldihydrolipoyllysine (R02569, EC 2.3.1.12). Catalysed by pyruvate dehydrogenase E2 component (dihydrolipoyllysine-residue acetyltransferase): C5O00_02610.
- Alternative to steps 1-3: Pyruvate => Acetyl-CoA. Pyruvate + CoA + NAD+ <=> Acetyl-CoA + CO2 + NADH + H+ (R00209, EC 1.2.1.104). Catalysed by pyruvate dehydrogenase E1 component subunit alpha: pdhA; pyruvate dehydrogenase E1 component subunit beta: C5O00_03120; dihydrolipoyl dehydrogenase: lpdA; pyruvate dehydrogenase E2 component (dihydrolipoyllysine-residue acetyltransferase): C5O00_02610.
(4) Enzyme N6-(dihydrolipoyl)lysine <=> Enzyme N6-(lipoyl)lysine. Reaction R07618 (lpdA), as in step 3 of module M00011.

[Citrate cycle, first carbon oxidation, oxaloacetate => 2-oxoglutarate (module M00010, complete in this genome)]
(1) Oxaloacetate + Acetyl-CoA <=> Citrate. Citrate + CoA <=> Acetyl-CoA + H2O + Oxaloacetate (R00351, EC 2.3.3.1). Catalysed by citrate synthase: gltA (C5O00_02245).
(2) Citrate <=> Isocitrate. Citrate <=> cis-Aconitate + H2O (R01325, EC 4.2.1.3). Catalysed by aconitate hydratase: C5O00_10030. Then: Isocitrate <=> cis-Aconitate + H2O (R01900, EC 4.2.1.3). Catalysed by aconitate hydratase: C5O00_10030. Alternatively: Citrate <=> Isocitrate (R01324, EC 4.2.1.3). Catalysed by aconitate hydratase: C5O00_10030.
(3) Isocitrate => 2-Oxoglutarate. Reaction R01899 then R00268 or R00267 or R00709.

[Further reactions]
- Oxaloacetate => Phosphoenolpyruvate. ATP + Oxaloacetate <=> ADP + Phosphoenolpyruvate + CO2 (R00341, EC 4.1.1.49). Catalysed by phosphoenolpyruvate carboxykinase (ATP): pckA (C5O00_06710).

[Modules complete in this genome]
- Citrate cycle, first carbon oxidation, oxaloacetate => 2-oxoglutarate (M00010)
- Citrate cycle, second carbon oxidation, 2-oxoglutarate => oxaloacetate (M00011)
- Gluconeogenesis, oxaloacetate => fructose-6P (M00003)
- Pyruvate oxidation, pyruvate => acetyl-CoA (M00307)
